Streptomyces sp. BHT-5-2
========================

Carbohydrate-active enzymes of this genome, by CAZy family (locus or protein name [GenBank protein]).
Taxonomy ID: 2866715
Lineage: cellular organisms; Bacteria; Bacillati; Actinomycetota; Actinomycetes; Kitasatosporales; Streptomycetaceae; Streptomyces; unclassified Streptomyces
Glycoside Hydrolases (GH) in 85 proteins; GlycosylTransferases (GT) in 82 proteins; Polysaccharide Lyases (PL) in 3 proteins; Carbohydrate Esterases (CE) in 8 proteins; Auxiliary Activitys (AA) in 2 proteins; Carbohydrate-Binding Modules (CBM) in 23 proteins

GH1 (1): K2224_00430 [QZL01879.1]
GH3 (5): K2224_29205 (BglX) [QZL07350.1]; K2224_27835 [QZL06510.1]; K2224_12285 [QZL03877.1]; K2224_20525 [QZL05229.1]; K2224_01650 [QZL02084.1]
GH4 (2): K2224_00465 [QZL01886.1]; K2224_01095 [QZL01991.1]
GH5 (2): K2224_31670 [QZL07775.1]; K2224_29590 [QZL07420.1]
GH13 (7): K2224_26760 [QZL06331.1]; K2224_33205 [QZL08023.1]; K2224_26740 [QZL06327.1]; K2224_13125 [QZL04020.1]; K2224_13120 (TreS) [QZL04019.1]; K2224_36880 [QZL08637.1]; K2224_28575 [QZL09169.1]
GH15 (3): K2224_25030 [QZL06016.1]; K2224_24700 [QZL07059.1]; K2224_19850 [QZL05116.1]
GH18 (5): K2224_29445 (fragment) [QZL07392.1]; K2224_28310 [QZL07196.1]; K2224_29105 [QZL07331.1]; K2224_14710 [QZL04276.1]; K2224_01790 [QZL02108.1]
GH18+CBM5 (2): K2224_31005 [QZL07672.1]; K2224_20520 [QZL05228.1]
GH19 (1): K2224_30365 [QZL07559.1]
GH20 (3): K2224_10455 [QZL03564.1]; K2224_02385 [QZL02209.1]; K2224_01745 [QZL02101.1]
GH23 (2): K2224_17495 [QZL06916.1]; K2224_08905 [QZL03308.1]
GH25 (3): K2224_29640 [QZL07428.1]; K2224_13205 [QZL04033.1]; K2224_12610 [QZL03935.1]
GH27 (1): K2224_22310 [QZL05542.1]
GH31 (1): K2224_21960 [QZL05477.1]
GH33 (1): K2224_37180 [QZL08691.1]
GH35 (1): K2224_33530 [QZL08080.1]
GH38 (2): K2224_29580 [QZL07418.1]; K2224_36110 [QZL08505.1]
GH42 (1): K2224_03400 [QZL02382.1]
GH46 (2): K2224_17350 [QZL04695.1]; K2224_36320 [QZL08543.1]
GH55 (1): K2224_31020 [QZL07675.1]
GH64 (1): K2224_24705 [QZL05963.1]
GH65 (1): K2224_29855 [QZL07467.1]
GH65+CBM32 (1): K2224_01665 [QZL02087.1]
GH77 (1): K2224_01045 (MalQ) [QZL01983.1]
GH84 (1): K2224_36400 [QZL08556.1]
GH84+CBM32 (1): K2224_01055 [QZL06549.1]
GH85 (1): K2224_29585 [QZL07419.1]
GH92 (2): K2224_28225 [QZL07180.1]; K2224_35525 [QZL08408.1]
GH101 (1): K2224_25715 [QZL06142.1]
GH109 (1): K2224_28570 [QZL07242.1]
GH154 (1): K2224_18875 [QZL04956.1]
GH171 (1): K2224_24290 [QZL05891.1]
GH176 (1): K2224_34945 [QZL09311.1]
GH178 (1): K2224_27445 [QZL06444.1]
GH183 (1): K2224_31765 [QZL07793.1]
GH184 (1): K2224_11815 [QZL03792.1]
GHnc (12): K2224_14520 [QZL06845.1]; K2224_22880 [QZL05639.1]; K2224_24905 [QZL05991.1]; K2224_27005 [QZL06373.1]; K2224_29645 [QZL07429.1]; K2224_33465 [QZL08067.1]; K2224_25640 [QZL06128.1]; K2224_16445 [QZL04554.1]; K2224_11335 [QZL03710.1]; K2224_01260 [QZL02014.1]; K2224_29655 [QZL09194.1]; K2224_37410 [QZL08729.1]
GHnc+CBM50 (5): K2224_24605 [QZL05948.1]; K2224_28130 [QZL07163.1]; K2224_05870 [QZL02802.1]; K2224_03220 [QZL02352.1]; K2224_03215 [QZL02351.1]
GT1 (13): K2224_33280 [QZL08036.1]; K2224_27300 [QZL06419.1]; K2224_11080 [QZL06785.1]; K2224_27265 [QZL06412.1]; K2224_33370 [QZL08051.1]; K2224_11075 [QZL03665.1]; K2224_11065 [QZL03663.1]; K2224_11115 [QZL03670.1]; K2224_10850 (MgT) [QZL03627.1]; K2224_19610 [QZL05076.1]; K2224_11050 [QZL03660.1]; K2224_11070 [QZL03664.1]; K2224_03625 [QZL02421.1]
GT2 (21): K2224_29485 [QZL07400.1]; K2224_22510 [QZL05578.1]; K2224_30945 [QZL07660.1]; K2224_32920 [QZL07984.1]; K2224_34065 [QZL08166.1]; K2224_03160 [QZL06596.1]; K2224_22640 [QZL07028.1]; K2224_20655 [QZL05251.1]; K2224_10520 [QZL03576.1]; K2224_07640 [QZL03102.1]; K2224_20240 [QZL05180.1]; K2224_20150 [QZL05165.1]; K2224_02605 [QZL02244.1]; K2224_02195 [QZL02173.1]; K2224_02615 [QZL02246.1]; K2224_02880 [QZL02294.1]; K2224_02560 [QZL02236.1]; K2224_02555 [QZL02235.1]; K2224_36020 [QZL08489.1]; K2224_32705 [QZL09263.1]; K2224_35810 [QZL08453.1]
GT4 (24): K2224_32715 [QZL07948.1]; K2224_20115 [QZL06981.1]; K2224_21410 [QZL07009.1]; K2224_01835 [QZL06567.1]; K2224_19120 [QZL06954.1]; K2224_23410 [QZL05736.1]; K2224_32710 [QZL07947.1]; K2224_27455 [QZL06446.1]; K2224_26300 [QZL06249.1]; K2224_33235 [QZL08027.1]; K2224_24600 [QZL05947.1]; K2224_24715 [QZL05965.1]; K2224_27930 [QZL06526.1]; K2224_09255 (MshA) [QZL06728.1]; K2224_28725 (fragment) [QZL07269.1]; K2224_01845 [QZL06568.1]; K2224_16795 [QZL04608.1]; K2224_22085 [QZL05502.1]; K2224_20075 [QZL05151.1]; K2224_19115 [QZL04992.1]; K2224_13210 [QZL04034.1]; K2224_11990 [QZL03827.1]; K2224_22080 [QZL05501.1]; K2224_03165 [QZL02342.1]
GT20 (2): K2224_33355 [QZL08048.1]; K2224_09470 [QZL03400.1]
GT28 (2): K2224_26050 (MurG) [QZL06203.1]; K2224_13010 [QZL04000.1]
GT39 (1): K2224_03515 [QZL02403.1]
GT51 (6): K2224_12230 [QZL03868.1]; K2224_06610 [QZL02933.1]; K2224_11400 [QZL03723.1]; K2224_07990 [QZL03155.1]; K2224_02100 [QZL02156.1]; K2224_38035 [QZL09383.1]
GT76 (1): K2224_33485 [QZL08071.1]
GT81 (1): K2224_09475 [QZL03401.1]
GT87 (2): K2224_09580 [QZL03420.1]; K2224_00645 [QZL01917.1]
GT119 (5): K2224_26055 (FtsW) [QZL06204.1]; K2224_32730 (RodA) [QZL07951.1]; K2224_00835 [QZL01950.1]; K2224_06355 [QZL02886.1]; K2224_04320 [QZL06621.1]
GTnc (3): K2224_00050 [QZL01817.1]; K2224_02820 [QZL02282.1]; K2224_40035 [QZL09443.1]
PL8 (1): K2224_13570 [QZL04100.1]
PL12 (1): K2224_20100 [QZL05156.1]
PL31 (1): K2224_25610 (fragment) [QZL07133.1]
CE4 (2): K2224_33725 [QZL08110.1]; K2224_06020 [QZL02825.1]
CE4+GT2 (1): K2224_17345 [QZL04694.1]
CE7 (1): K2224_28455 [QZL07223.1]
CE9 (1): K2224_09435 (NagA) [QZL03394.1]
CE14 (3): K2224_11750 (MshB) [QZL06793.1]; K2224_10910 (McA) [QZL03637.1]; K2224_38150 [QZL08846.1]
AA10 (2): K2224_29340 [QZL07374.1]; K2224_24450 [QZL05922.1]
CBM13 (4): K2224_16620 [QZL04583.1]; K2224_17000 [QZL04637.1]; K2224_16995 [QZL04636.1]; K2224_05740 [QZL02782.1]
CBM35 (1): K2224_09425 [QZL03392.1]
CBM42 (1): K2224_22920 [QZL05646.1]
CBM48+GH13 (5): K2224_13110 (GlgB) [QZL06820.1]; K2224_26710 (PulA) [QZL06322.1]; K2224_13155 (GlgX) [QZL04025.1]; K2224_35755 (TreZ) [QZL08444.1]; K2224_35785 (GlgX) [QZL08448.1]
CBM50 (3): K2224_01305 [QZL02023.1]; K2224_37990 [QZL08820.1]; K2224_37465 [QZL08738.1]